Organism: Methylobacterium terrae. Proteins placed by automatic annotation (unreviewed entries).

Sub-pathway: IMP from 5-formamido-1-(5-phospho-D-ribosyl)imidazole-4-carboxamide
Step 1 of 1: IMP cyclohydrolase (EC 3.5.4.10); phosphoribosylaminoimidazolecarboxamide formyltransferase (EC 2.1.2.3). Genes: purH (DK419_07720, A0A2U8WJ63)
  IMP + H2O = 5-formamido-1-(5-phospho-D-ribosyl)imidazole-4-carboxamide [RHEA:18445]
  (6R)-10-formyltetrahydrofolate + 5-amino-1-(5-phospho-beta-D-ribosyl)imidazole-4-carboxamide = 5-formamido-1-(5-phospho-D-ribosyl)imidazole-4-carboxamide + (6S)-5,6,7,8-tetrahydrofolate [RHEA:22192]

Sub-pathway: N(1)-(5-phospho-D-ribosyl)glycinamide from 5-phospho-alpha-D-ribose 1-diphosphate
Step 1 of 2: amidophosphoribosyltransferase (EC 2.4.2.14). Genes: purF (DK419_08900, A0A2U8WV17)
  5-phospho-beta-D-ribosylamine + L-glutamate + diphosphate = 5-phospho-alpha-D-ribose 1-diphosphate + L-glutamine + H2O [RHEA:14905]
Step 2 of 2: phosphoribosylamine--glycine ligase (EC 6.3.4.13). Genes: purD (DK419_16195, A0A2U8WN24)
  5-phospho-beta-D-ribosylamine + glycine + ATP = N(1)-(5-phospho-beta-D-ribosyl)glycinamide + ADP + phosphate + H(+) [RHEA:17453]

Sub-pathway: N(2)-formyl-N(1)-(5-phospho-D-ribosyl)glycinamide from N(1)-(5-phospho-D-ribosyl)glycinamide (10-formyl THF route)
Step 1 of 1: phosphoribosylglycinamide formyltransferase 1 (EC 2.1.2.2). Genes: purN (DK419_16840, A0A2U8WNW0)
  N(1)-(5-phospho-beta-D-ribosyl)glycinamide + (6R)-10-formyltetrahydrofolate = N(2)-formyl-N(1)-(5-phospho-beta-D-ribosyl)glycinamide + (6S)-5,6,7,8-tetrahydrofolate + H(+) [RHEA:15053]

Sub-pathway: 5-amino-1-(5-phospho-D-ribosyl)imidazole from N(2)-formyl-N(1)-(5-phospho-D-ribosyl)glycinamide
Step 1 of 2: phosphoribosylformylglycinamidine synthase (EC 6.3.5.3). Genes: purL (DK419_03930, A0A2U8WJT5), purS (DK419_10620, A0A2U8WKT0)
  N(2)-formyl-N(1)-(5-phospho-beta-D-ribosyl)glycinamide + L-glutamine + ATP + H2O = 2-formamido-N(1)-(5-O-phospho-beta-D-ribosyl)acetamidine + L-glutamate + ADP + phosphate + H(+) [RHEA:17129]
Step 2 of 2: phosphoribosylformylglycinamidine cyclo-ligase (EC 6.3.3.1). Genes: purM (DK419_16835, A0A2U8WR50)
  2-formamido-N(1)-(5-O-phospho-beta-D-ribosyl)acetamidine + ATP = 5-amino-1-(5-phospho-beta-D-ribosyl)imidazole + ADP + phosphate + H(+) [RHEA:23032]

Sub-pathway: 5-amino-1-(5-phospho-D-ribosyl)imidazole-4-carboxylate from 5-amino-1-(5-phospho-D-ribosyl)imidazole (N5-CAIR route)
Step 1 of 2: 5-(carboxyamino)imidazole ribonucleotide synthase (EC 6.3.4.18). Genes: purK (DK419_18700, A0A2U8WSB7)
  5-amino-1-(5-phospho-beta-D-ribosyl)imidazole + hydrogencarbonate + ATP = 5-carboxyamino-1-(5-phospho-D-ribosyl)imidazole + ADP + phosphate + 2 H(+) [RHEA:19317]
Step 2 of 2: 5-(carboxyamino)imidazole ribonucleotide mutase (EC 5.4.99.18). Genes: purE (DK419_18695, A0A2U8WRK4)
  5-carboxyamino-1-(5-phospho-D-ribosyl)imidazole + H(+) = 5-amino-1-(5-phospho-D-ribosyl)imidazole-4-carboxylate [RHEA:13193]

Sub-pathway: 5-amino-1-(5-phospho-D-ribosyl)imidazole-4-carboxamide from 5-amino-1-(5-phospho-D-ribosyl)imidazole-4-carboxylate
Step 1 of 2: phosphoribosylaminoimidazolesuccinocarboxamide synthase (EC 6.3.2.6). Genes: purC (DK419_05230, A0A2U8WHT6), purC (DK419_25370, A0A2U8WSI7)
  5-amino-1-(5-phospho-D-ribosyl)imidazole-4-carboxylate + L-aspartate + ATP = (2S)-2-[5-amino-1-(5-phospho-beta-D-ribosyl)imidazole-4-carboxamido]succinate + ADP + phosphate + 2 H(+) [RHEA:22628]
Step 2 of 2: adenylosuccinate lyase (EC 4.3.2.2). Genes: DK419_10320 (A0A2U8WKN4)
  N(6)-(1,2-dicarboxyethyl)-AMP = fumarate + AMP [RHEA:16853]
  (2S)-2-[5-amino-1-(5-phospho-beta-D-ribosyl)imidazole-4-carboxamido]succinate = 5-amino-1-(5-phospho-beta-D-ribosyl)imidazole-4-carboxamide + fumarate [RHEA:23920]

Sub-pathway: formate from 10-formyl-5,6,7,8-tetrahydrofolate
Step 1 of 1: formyltetrahydrofolate deformylase (EC 3.5.1.10). Genes: purU (DK419_27115, A0A2U8WTD2)
  (6R)-10-formyltetrahydrofolate + H2O = (6S)-5,6,7,8-tetrahydrofolate + formate + H(+) [RHEA:19833]

Pathway: IMP biosynthesis via de novo pathway (purine metabolism) in Methylobacterium terrae.
